Guanine degradation in Pseudocercospora eumusae

Class: Purine metabolism. Proteins placed by automatic annotation (unreviewed entries).

Sub-pathway: xanthine from guanine
Step 1 of 1: guanine deaminase (EC 3.5.4.3). Genes: AC578_4276 (A0A139HAS8)
  guanine + H2O + H(+) = xanthine + NH4(+) [RHEA:14665]
